# Ribosome - Pandoraea faecigallinarum
KEGG pathway pfg03010
Organism: Pandoraea faecigallinarum (Prokaryotes > Bacteria > Betaproteobacteria > Pandoraea)
Projected from a reference pathway through KEGG orthologs, so not all of it need apply to this organism.
Class: Genetic Information Processing > Translation

[Genes]
* AB870_05380: 16S ribosomal RNA [K01977]
* AB870_08665: 16S ribosomal RNA [K01977]
* AB870_10080: 16S ribosomal RNA [K01977]
* AB870_16195: 16S ribosomal RNA [K01977]
* AB870_05365: 23S ribosomal RNA [K01980]
* AB870_08650: 23S ribosomal RNA [K01980]
* AB870_10065: 23S ribosomal RNA [K01980]
* AB870_16210: 23S ribosomal RNA [K01980]
* rrf (AB870_05360): 5S ribosomal RNA [K01985]
* rrf (AB870_08645): 5S ribosomal RNA [K01985]
* rrf (AB870_10060): 5S ribosomal RNA [K01985]
* rrf (AB870_16215): 5S ribosomal RNA [K01985]
* AB870_17395: 30S ribosomal protein S1 [K02945]
* AB870_21490: 30S ribosomal protein S2 [K02967]
* AB870_09830: 30S ribosomal protein S3 [K02982]
* AB870_09735: 30S ribosomal protein S4 [K02986]
* AB870_09775: 30S ribosomal protein S5 [K02988]
* AB870_21185: 30S ribosomal protein S6 [K02990]
* AB870_09880: 30S ribosomal protein S7 [K02992]
* AB870_09790: 30S ribosomal protein S8 [K02994]
* AB870_15480: 30S ribosomal protein S9 [K02996]
* AB870_09865: 30S ribosomal protein S10 [K02946]
* AB870_09740: 30S ribosomal protein S11 [K02948]
* AB870_09885: 30S ribosomal protein S12 [K02950]
* AB870_09745: 30S ribosomal protein S13 [K02952]
* AB870_09795: 30S ribosomal protein S14 [K02954]
* AB870_01885: 30S ribosomal protein S15 [K02956]
* AB870_19130: 30S ribosomal protein S16 [K02959]
* AB870_09815: 30S ribosomal protein S17 [K02961]
* AB870_21195: 30S ribosomal protein S18 [K02963]
* AB870_09840: 30S ribosomal protein S19 [K02965]
* AB870_06455: 30S ribosomal protein S20 [K02968]
* AB870_03165: 30S ribosomal protein S21 [K02970]
* AB870_10015: 50S ribosomal protein L1 [K02863]
* AB870_09845: 50S ribosomal protein L2 [K02886]
* AB870_09860: 50S ribosomal protein L3 [K02906]
* AB870_09855: 50S ribosomal protein L4 [K02926]
* AB870_09800: 50S ribosomal protein L5 [K02931]
* AB870_09785: 50S ribosomal protein L6 [K02933]
* AB870_21200: 50S ribosomal protein L9 [K02939]
* AB870_10010: 50S ribosomal protein L10 [K02864]
* AB870_10020: 50S ribosomal protein L11 [K02867]
* AB870_10005: 50S ribosomal protein L7/L12 [K02935]
* AB870_15475: 50S ribosomal protein L13 [K02871]
* AB870_09810: 50S ribosomal protein L14 [K02874]
* AB870_09765: 50S ribosomal protein L15 [K02876]
* AB870_09825: 50S ribosomal protein L16 [K02878]
* AB870_09725: 50S ribosomal protein L17 [K02879]
* AB870_09780: 50S ribosomal protein L18 [K02881]
* AB870_19145: 50S ribosomal protein L19 [K02884]
* AB870_01680: 50S ribosomal protein L20 [K02887]
* AB870_08450: 50S ribosomal protein L21 [K02888]
* AB870_09835: 50S ribosomal protein L22 [K02890]
* AB870_09850: 50S ribosomal protein L23 [K02892]
* AB870_09805: 50S ribosomal protein L24 [K02895]
* AB870_14080: 50S ribosomal protein L25/general stress protein Ctc [K02897]
* AB870_08445: 50S ribosomal protein L27 [K02899]
* AB870_06225: 50S ribosomal protein L28 [K02902]
* AB870_09820: 50S ribosomal protein L29 [K02904]
* AB870_09770: 50S ribosomal protein L30 [K02907]
* AB870_01840: 50S ribosomal protein L31 [K02909]
* AB870_07125: 50S ribosomal protein L32 [K02911]
* AB870_06230: 50S ribosomal protein L33 [K02913]
* AB870_11495: 50S ribosomal protein L34 [K02914]
* AB870_01685: 50S ribosomal protein L35 [K02916]
* AB870_09750: 50S ribosomal protein L36 [K02919]
